phaeogem Laminaria digitata MALE, a genome-scale metabolic model of Laminaria digitata: subsystems with one or two reactions (part 23 of 24)

- succinate [extracellular] + a plastoquinone [cytosol] -> fumarate [extracellular] + a plastoquinol [cytosol]. RXN1YI0-14, encoded by (L_digitata_M_contig41460_1_1) or (L_digitata_M_contig143403_1_1) or (L_digitata_M_contig126334_1_1 and L_digitata_M_contig135518_1_1 and L_digitata_M_contig39474_1_1 and L_digitata_M_contig75094_1_1) or (L_digitata_M_contig48607_1_2) or (L_digitata_M_contig71137_1_1) or (L_digitata_M_contig150304_1_1) or (L_digitata_M_contig38492_1_1) or (L_digitata_M_contig19844_1_1 and L_digitata_M_contig55097_2_1 and L_digitata_M_contig51649_2_1) or (L_digitata_M_contig55097_1_1) or (L_digitata_M_contig109984_1_1 and L_digitata_M_contig142406_1_1) or (L_digitata_M_contig19844_1_1) or (L_digitata_M_contig126334_1_1) or (L_digitata_M_contig48607_1_2 and L_digitata_M_contig41460_4_1 and L_digitata_M_contig119090_1_1) or (L_digitata_M_contig21900_1_1) or (L_digitata_M_contig70260_1_1) or (L_digitata_M_contig18721_4_1) or (L_digitata_M_contig143403_1_1 and L_digitata_M_contig95714_1_1 and L_digitata_M_contig150304_1_1) or (L_digitata_M_contig48607_1_2 and L_digitata_M_contig41460_4_1 and L_digitata_M_contig41460_1_1 and L_digitata_M_contig119090_1_1) or (L_digitata_M_contig53596_2_1 and L_digitata_M_contig119090_1_1 and L_digitata_M_contig41460_1_1 and L_digitata_M_contig135518_1_1 and L_digitata_M_contig109700_1_1 and L_digitata_M_contig21900_1_1 and L_digitata_M_contig75094_1_1 and L_digitata_M_contig41460_4_1 and L_digitata_M_contig39474_1_1 and L_digitata_M_contig55097_1_1 and L_digitata_M_contig126334_1_1 and L_digitata_M_contig48607_1_2 and L_digitata_M_contig70260_1_1) or (L_digitata_M_contig119090_1_1 and L_digitata_M_contig41460_4_1) or (L_digitata_M_contig143403_1_1 and L_digitata_M_contig95714_1_1 and L_digitata_M_contig150304_1_1 and L_digitata_M_contig38492_1_1) or (L_digitata_M_contig55097_2_1 and L_digitata_M_contig51649_2_1) or (L_digitata_M_contig92667_1_1) or (L_digitata_M_contig133948_1_1) or (L_digitata_M_contig134261_1_1) or (L_digitata_M_contig124456_1_1) or (L_digitata_M_contig103508_1_1) or (L_digitata_M_contig153080_1_1).
Subsystem: succinate to plastoquinol oxidase

- a palmitoyl-[acp] + α-Kdo-(2->4)-α-Kdo-(2→6)-lipid IVA (Brucella) -> α-Kdo-(2->4)-α-Kdo-(2->6)-(palmitoyl)-lipid IVA (Brucella) + a soluble [acyl-carrier protein] in the cytosol. RXN2B4Q-56, encoded by (L_digitata_M_contig144255_1_1 and L_digitata_M_contig147628_1_1) or (L_digitata_M_contig101698_2_1).
- a 27-hydroxyoctacosanoyl-[acp] + α-Kdo-(2->4)-α-Kdo-(2→6)-lipid IVA (Brucella) -> α-Kdo-(2->4)-α-Kdo-(2->6)-(27-hydroxyoctacosanoyl)-lipid IVA (Brucella) + a soluble [acyl-carrier protein] in the cytosol. RXN2B4Q-66, encoded by (L_digitata_M_contig144255_1_1 and L_digitata_M_contig147628_1_1) or (L_digitata_M_contig101698_2_1).
Subsystem: (Kdo)2-lipid A biosynthesis I (Brucella)

- a stearoyl-[acp] + α-Kdo-(2->4)-α-Kdo-(2->6)-lipid IVA (H. pylori) -> α-Kdo-(2->4)-α-Kdo-(2->6)-(octadecanoyl)-lipid IVA (H. pylori) + a soluble [acyl-carrier protein] in the cytosol. RXN2DNV-6, encoded by (L_digitata_M_contig144255_1_1 and L_digitata_M_contig147628_1_1) or (L_digitata_M_contig101698_2_1).
Subsystem: (Kdo)2-lipid A biosynthesis (H. pylori)

- a phosphatidylethanolamine + α-D-Kdo-(2→4)-α-D-Kdo-(2→6)-dephospho-lipid A (H. pylori) -> α-D-Kdo-(2→4)-α-D-Kdo-(2→6)-1-PEtN-lipid A (H. pylori) + a 1,2-diacyl-sn-glycerol in the cytosol. RXN2DNV-9, encoded by L_digitata_M_contig112997_1_1.
Subsystem: (Kdo)2-lipid A modification (H. pylori)

- 5-hydroxy-L-tryptophan + H+ -> serotonin + CO2 in the cytosol. 5-hydroxytryptophan decarboxylase, encoded by (L_digitata_M_contig112728_1_1) or (L_digitata_M_contig57974_1_1) or (L_digitata_M_contig8255_1_1) or (L_digitata_M_contig50476_1_1) or (L_digitata_M_contig71934_1_1) or (L_digitata_M_contig6746_2_1 and L_digitata_M_contig57_11_6 and L_digitata_M_contig18478_1_1) or (L_digitata_M_contig71863_1_1 and L_digitata_M_contig57974_1_1 and L_digitata_M_contig103681_1_1) or (L_digitata_M_contig44409_1_1 and L_digitata_M_contig7966_1_1) or (L_digitata_M_contig8255_4_1 and L_digitata_M_contig19948_2_1 and L_digitata_M_contig19948_3_1 and L_digitata_M_contig11573_2_1 and L_digitata_M_contig8255_1_1 and L_digitata_M_contig11573_1_1 and L_digitata_M_contig436_1_1) or (L_digitata_M_contig6746_2_1) or (L_digitata_M_contig18478_1_1) or (L_digitata_M_contig11573_2_1 and L_digitata_M_contig8255_1_1 and L_digitata_M_contig11573_1_1 and L_digitata_M_contig436_1_1) or (L_digitata_M_contig6746_1_1) or (L_digitata_M_contig18478_3_1) or (L_digitata_M_contig11573_1_1) or (L_digitata_M_contig8255_1_1 and L_digitata_M_contig436_1_1) or (L_digitata_M_contig19948_2_1 and L_digitata_M_contig19948_3_1) or (L_digitata_M_contig8255_4_1) or (L_digitata_M_contig436_1_1) or (L_digitata_M_contig8255_4_1 and L_digitata_M_contig19948_2_1 and L_digitata_M_contig19948_3_1 and L_digitata_M_contig11573_2_1 and L_digitata_M_contig8255_1_1 and L_digitata_M_contig50476_1_1 and L_digitata_M_contig11573_1_1 and L_digitata_M_contig436_1_1) or (L_digitata_M_contig11573_2_1).
Subsystem: serotonin and melatonin biosynthesis

- S-adenosyl-L-methionine + zymosterol -> H+ + S-adenosyl-L-homocysteine + fecosterol in the cytosol. S-Adenosyl-L-methionine:zymosterol C-methyltransferase, encoded by (L_digitata_M_contig11650_1_2) or (L_digitata_M_contig7930_1_1) or (L_digitata_M_contig1534_8_1).
- episterol + dioxygen + 2 a ferrocytochrome b5 + 2 H+ -> ergosta-5,7,24(28)-trien-3β-ol + 2 H2O + 2 a ferricytochrome b5 in the cytosol. C-5 sterol desaturase, encoded by (L_digitata_M_contig9768_1_1) or (L_digitata_M_contig8225_3_1) or (L_digitata_M_contig9768_1_1 and L_digitata_M_contig137509_1_1 and L_digitata_M_contig44298_1_1) or (L_digitata_M_contig9768_1_1 and L_digitata_M_contig44298_1_1) or (L_digitata_M_contig137509_1_1).
Subsystem: ergosterol biosynthesis I

- NADH + (4-hydroxyphenyl)acetaldehyde + H+ -> 4-tyrosol + NAD+ in the cytosol. 4-Hydroxyphenylethanol:NAD+ oxidoreductase, encoded by (L_digitata_M_contig59918_3_1) or (L_digitata_M_contig76825_1_1 and L_digitata_M_contig106677_1_1 and L_digitata_M_contig103899_1_1 and L_digitata_M_contig105630_1_1 and L_digitata_M_contig119074_1_1 and L_digitata_M_contig116178_1_1 and L_digitata_M_contig70856_1_1) or (L_digitata_M_contig112905_2_1) or (L_digitata_M_contig144032_1_1) or (L_digitata_M_contig66299_3_1 and L_digitata_M_contig122429_1_1 and L_digitata_M_contig133139_1_1 and L_digitata_M_contig79776_2_1 and L_digitata_M_contig120042_1_1) or (L_digitata_M_contig45697_1_1 and L_digitata_M_contig124833_1_1 and L_digitata_M_contig124617_1_1 and L_digitata_M_contig71083_1_1 and L_digitata_M_contig111227_3_1 and L_digitata_M_contig25255_2_1 and L_digitata_M_contig54676_1_1 and L_digitata_M_contig25608_1_1 and L_digitata_M_contig115440_1_1) or (L_digitata_M_contig10193_1_1) or (L_digitata_M_contig63978_1_1).
- L-tyrosine + H+ -> tyramine + CO2 in the cytosol. L-Tyrosine carboxy-lyase, encoded by (L_digitata_M_contig8255_1_1) or (L_digitata_M_contig11573_2_1) or (L_digitata_M_contig436_1_1) or (L_digitata_M_contig11573_1_1) or (L_digitata_M_contig57974_1_1) or (L_digitata_M_contig6746_1_1) or (L_digitata_M_contig6746_2_1) or (L_digitata_M_contig18478_1_1) or (L_digitata_M_contig11573_2_1 and L_digitata_M_contig8255_1_1 and L_digitata_M_contig11573_1_1 and L_digitata_M_contig436_1_1) or (L_digitata_M_contig71863_1_1 and L_digitata_M_contig57974_1_1 and L_digitata_M_contig103681_1_1) or (L_digitata_M_contig44409_1_1 and L_digitata_M_contig7966_1_1) or (L_digitata_M_contig19948_2_1 and L_digitata_M_contig19948_3_1) or (L_digitata_M_contig8255_4_1 and L_digitata_M_contig19948_2_1 and L_digitata_M_contig19948_3_1 and L_digitata_M_contig11573_2_1 and L_digitata_M_contig8255_1_1 and L_digitata_M_contig50476_1_1 and L_digitata_M_contig11573_1_1 and L_digitata_M_contig436_1_1) or (L_digitata_M_contig112728_1_1) or (L_digitata_M_contig50476_1_1) or (L_digitata_M_contig71934_1_1) or (L_digitata_M_contig6746_2_1 and L_digitata_M_contig57_11_6 and L_digitata_M_contig18478_1_1) or (L_digitata_M_contig8255_4_1 and L_digitata_M_contig19948_2_1 and L_digitata_M_contig19948_3_1 and L_digitata_M_contig11573_2_1 and L_digitata_M_contig8255_1_1 and L_digitata_M_contig11573_1_1 and L_digitata_M_contig436_1_1) or (L_digitata_M_contig18478_3_1) or (L_digitata_M_contig8255_1_1 and L_digitata_M_contig436_1_1) or (L_digitata_M_contig8255_4_1).
Subsystem: salidroside biosynthesis

- S-adenosyl-L-methionine + a phosphatidyl-N-dimethylethanolamine -> a phosphatidylcholine + S-adenosyl-L-homocysteine + H+ in the cytosol. phosphatidyl-N-dimethylethanolamine N-methyltransferase, encoded by L_digitata_M_contig141293_1_1.
Subsystem: phosphatidylcholine biosynthesis IV

- H+ + L-dopa -> dopamine + CO2 in the cytosol. 3-Hydroxy-L-tyrosine carboxy-lyase, encoded by (L_digitata_M_contig436_1_1) or (L_digitata_M_contig57974_1_1) or (L_digitata_M_contig6746_2_1) or (L_digitata_M_contig8255_4_1 and L_digitata_M_contig19948_2_1 and L_digitata_M_contig19948_3_1 and L_digitata_M_contig11573_2_1 and L_digitata_M_contig8255_1_1 and L_digitata_M_contig50476_1_1 and L_digitata_M_contig11573_1_1 and L_digitata_M_contig436_1_1) or (L_digitata_M_contig6746_1_1) or (L_digitata_M_contig19948_2_1 and L_digitata_M_contig19948_3_1) or (L_digitata_M_contig18478_3_1) or (L_digitata_M_contig50476_1_1) or (L_digitata_M_contig11573_1_1) or (L_digitata_M_contig8255_4_1) or (L_digitata_M_contig6746_2_1 and L_digitata_M_contig57_11_6 and L_digitata_M_contig18478_1_1) or (L_digitata_M_contig8255_1_1) or (L_digitata_M_contig8255_1_1 and L_digitata_M_contig436_1_1) or (L_digitata_M_contig18478_1_1) or (L_digitata_M_contig11573_2_1 and L_digitata_M_contig8255_1_1 and L_digitata_M_contig11573_1_1 and L_digitata_M_contig436_1_1) or (L_digitata_M_contig71863_1_1 and L_digitata_M_contig57974_1_1 and L_digitata_M_contig103681_1_1) or (L_digitata_M_contig44409_1_1 and L_digitata_M_contig7966_1_1) or (L_digitata_M_contig11573_2_1) or (L_digitata_M_contig112728_1_1) or (L_digitata_M_contig71934_1_1) or (L_digitata_M_contig8255_4_1 and L_digitata_M_contig19948_2_1 and L_digitata_M_contig19948_3_1 and L_digitata_M_contig11573_2_1 and L_digitata_M_contig8255_1_1 and L_digitata_M_contig11573_1_1 and L_digitata_M_contig436_1_1).
Subsystem: L-dopa degradation II (bacterial)

- acetaldehyde + H2O + NAD+ -> acetate + NADH + 2 H+ in the cytosol. Acetaldehyde:NAD+ oxidoreductase, encoded by (L_digitata_M_contig59927_1_1) or (L_digitata_M_contig2216_3_2) or (L_digitata_M_contig97917_1_1 and L_digitata_M_contig153078_1_1) or (L_digitata_M_contig11010_3_1) or (L_digitata_M_contig74908_2_1) or (L_digitata_M_contig76394_1_1) or (L_digitata_M_contig2259_1_1) or (L_digitata_M_contig154616_1_1 and L_digitata_M_contig52583_1_1) or (L_digitata_M_contig3632_2_2) or (L_digitata_M_contig83377_1_1 and L_digitata_M_contig93797_1_1 and L_digitata_M_contig101008_1_1) or (L_digitata_M_contig97917_1_1 and L_digitata_M_contig47513_1_1 and L_digitata_M_contig71150_1_1 and L_digitata_M_contig153078_1_1 and L_digitata_M_contig30728_1_1 and L_digitata_M_contig108068_1_1 and L_digitata_M_contig12780_4_1 and L_digitata_M_contig15471_1_1 and L_digitata_M_contig49919_2_1 and L_digitata_M_contig69828_1_1 and L_digitata_M_contig137642_1_1 and L_digitata_M_contig64565_1_1) or (L_digitata_M_contig106527_1_1) or (L_digitata_M_contig118728_1_1) or (L_digitata_M_contig30592_1_1) or (L_digitata_M_contig47513_1_1 and L_digitata_M_contig71150_1_1 and L_digitata_M_contig30728_1_1 and L_digitata_M_contig108068_1_1 and L_digitata_M_contig12780_4_1 and L_digitata_M_contig15471_1_1 and L_digitata_M_contig49919_2_1 and L_digitata_M_contig69828_1_1 and L_digitata_M_contig137642_1_1) or (L_digitata_M_contig77276_1_1 and L_digitata_M_contig2259_1_1 and L_digitata_M_contig76394_1_1) or (L_digitata_M_contig90547_1_1) or (L_digitata_M_contig121630_1_1) or (L_digitata_M_contig77276_1_1 and L_digitata_M_contig2259_1_1) or (L_digitata_M_contig21192_3_1) or (L_digitata_M_contig47513_1_1 and L_digitata_M_contig71150_1_1 and L_digitata_M_contig30728_1_1 and L_digitata_M_contig108068_1_1 and L_digitata_M_contig12780_4_1 and L_digitata_M_contig49919_2_1 and L_digitata_M_contig69828_1_1 and L_digitata_M_contig137642_1_1) or (L_digitata_M_contig15471_1_1) or (L_digitata_M_contig47513_1_1 and L_digitata_M_contig30728_1_1) or (L_digitata_M_contig59927_1_1 and L_digitata_M_contig11010_1_1) or (L_digitata_M_contig109075_1_1) or (L_digitata_M_contig77276_1_1) or (L_digitata_M_contig154616_1_1) or (L_digitata_M_contig77276_1_1 and L_digitata_M_contig2259_1_1 and L_digitata_M_contig76394_1_1 and L_digitata_M_contig90547_1_1) or (L_digitata_M_contig43815_3_1) or (L_digitata_M_contig124733_1_1) or (L_digitata_M_contig4707_1_1 and L_digitata_M_contig7191_3_1 and L_digitata_M_contig140318_1_1 and L_digitata_M_contig62412_1_1 and L_digitata_M_contig73812_1_1 and L_digitata_M_contig71370_1_1 and L_digitata_M_contig141427_1_1 and L_digitata_M_contig126027_1_1 and L_digitata_M_contig4707_2_1) or (L_digitata_M_contig19247_1_1 and L_digitata_M_contig46887_1_1 and L_digitata_M_contig27983_1_1 and L_digitata_M_contig94166_1_1 and L_digitata_M_contig20326_1_1) or (L_digitata_M_contig61574_1_1) or (L_digitata_M_contig4300_3_1) or (L_digitata_M_contig56407_1_2) or (L_digitata_M_contig21192_3_1 and L_digitata_M_contig5386_5_1 and L_digitata_M_contig5386_1_1 and L_digitata_M_contig48814_1_1) or (L_digitata_M_contig64112_1_1) or (L_digitata_M_contig117290_1_1) or (L_digitata_M_contig60141_1_1) or (L_digitata_M_contig98217_1_1) or (L_digitata_M_contig63915_1_1) or (L_digitata_M_contig114368_1_1) or (L_digitata_M_contig141476_1_1) or (L_digitata_M_contig113303_1_1).
Subsystem: hypotaurine degradation

- 4,4-dimethyl-5-α-cholesta-8,14,24-trien-3-β-ol + NADPH + H+ -> NADP+ + 14-demethyllanosterol in the cytosol. 14-demethyllanosterol Δ14 reductase, encoded by (L_digitata_M_contig13469_1_1) or (L_digitata_M_contig11840_2_2).
Subsystem: sterol biosynthesis (methylotrophs)

- pregn-5-ene-3,20-dione -> progesterone in the cytosol. progesterone isomerase, encoded by L_digitata_M_contig99330_1_1.
Subsystem: progesterone biosynthesis

- androst-5-ene-3,17-dione -> androstenedione in the cytosol. 5-androstene-3,17-dione delta5-delta4-isomerase, encoded by L_digitata_M_contig99330_1_1.
Subsystem: androgen biosynthesis

- (7E,9E,11Z,14Z,18R,16E)-(5S,6S)-5,6-epoxyicosa-15-hydroxy-7,9,11,14,18-pentaenoate + H2O -> resolvin E1 in the cytosol. RXN66-496, encoded by (L_digitata_M_contig85460_1_1 and L_digitata_M_contig58997_1_1 and L_digitata_M_contig23750_1_1 and L_digitata_M_contig85905_1_1) or (L_digitata_M_contig11156_1_2 and L_digitata_M_contig58997_1_1 and L_digitata_M_contig85460_1_1 and L_digitata_M_contig23750_1_1 and L_digitata_M_contig85905_1_1) or (L_digitata_M_contig11156_1_2) or (L_digitata_M_contig32749_1_1).
Subsystem: aspirin triggered resolvin E biosynthesis

- L-phenylalanine + dioxygen + a 5,6,7,8-tetrahydropteridine -> L-tyrosine + a 4a-hydroxytetrahydropteridine in the cytosol. RXN66-569, encoded by L_digitata_M_contig123809_1_1.
Subsystem: L-tyrosine biosynthesis IV

- L-phenylalanine + dioxygen + a 5,6,7,8-tetrahydropteridine -> L-tyrosine + a 4a-hydroxytetrahydropteridine in the cytosol. RXN66-569, encoded by L_digitata_M_contig123809_1_1.
Subsystem: L-phenylalanine degradation I (aerobic)

- anandamide + H2O -> ethanolamine + arachidonate in the cytosol. FAAH, encoded by L_digitata_M_contig54314_2_1 and L_digitata_M_contig39709_2_1.
Subsystem: anandamide degradation

- D-glucopyranose 6-phosphate + NAD+ -> 3-dehydro-D-glucose 6-phosphate + NADH + H+ in the cytosol. D-glucose-6-phosphate:NAD+ oxidoreductase, encoded by L_digitata_M_contig99528_1_1.
Subsystem: kanosamine biosynthesis II

- NADPH + dioxygen + H+ + (indol-3-yl)pyruvate -> NADP+ + H2O + (indol-3-yl)acetate + CO2 in the cytosol. indole-3-pyruvate monooxygenase, encoded by L_digitata_M_contig10281_1_2.
Subsystem: indole-3-acetate biosynthesis I

- (indol-3-yl)acetamide + H2O -> (indol-3-yl)acetate + ammonium in the cytosol. Indole-3-acetamide amidohydrolase, encoded by (L_digitata_M_contig54314_2_1 and L_digitata_M_contig39709_2_1) or (L_digitata_M_contig2977_7_1).
Subsystem: indole-3-acetate biosynthesis III (bacteria)

- a very-long-chain fatty alcohol + a long-chain fatty acyl-CoA -> a very-long-chain alcohol--long-chain acyl wax ester + CoA in the cytosol. RXNQT-4193, encoded by (L_digitata_M_contig15328_1_1) or (L_digitata_M_contig6037_1_1) or (L_digitata_M_contig61514_1_1 and L_digitata_M_contig6037_1_1) or (L_digitata_M_contig18310_1_1 and L_digitata_M_contig15411_2_1 and L_digitata_M_contig2299_1_1).
Subsystem: cuticular wax biosynthesis

- ATP + L-methionine + H2O -> S-adenosyl-L-methionine + phosphate + diphosphate in the cytosol. ATP:L-methione S-adenosyltransferase, encoded by (L_digitata_M_contig137327_1_1 and L_digitata_M_contig148452_1_1 and L_digitata_M_contig115342_1_1) or (L_digitata_M_contig137327_1_1) or (L_digitata_M_contig148452_1_1).
Subsystem: S-adenosyl-L-methionine biosynthesis

- 2 H+ + NADH + salicylate + dioxygen -> catechol + CO2 + H2O + NAD+ in the cytosol. salicylate,NADH:oxygen oxidoreductase (1-hydroxylating,, encoded by (L_digitata_M_contig2447_2_1) or (L_digitata_M_contig23699_3_1 and L_digitata_M_contig7855_1_1) or (L_digitata_M_contig5865_4_1 and L_digitata_M_contig62271_1_1) or (L_digitata_M_contig124857_1_1 and L_digitata_M_contig144230_1_1) or (L_digitata_M_contig62271_1_1) or (L_digitata_M_contig5865_4_1) or (L_digitata_M_contig124857_1_1 and L_digitata_M_contig144230_1_1 and L_digitata_M_contig70327_1_1) or (L_digitata_M_contig150117_1_1) or (L_digitata_M_contig19192_2_1) or (L_digitata_M_contig99701_1_1).
Subsystem: salicylate degradation I

- S-adenosyl-L-methionine + H+ -> CO2 + S-adenosyl 3-(methylsulfanyl)propylamine in the cytosol. S-Adenosyl-L-methionine carboxy-lyase, encoded by (L_digitata_M_contig12395_2_1) or (L_digitata_M_contig67924_2_1 and L_digitata_M_contig64323_2_1 and L_digitata_M_contig28049_2_1 and L_digitata_M_contig129683_1_1) or (L_digitata_M_contig12395_2_1 and L_digitata_M_contig9577_3_1) or (L_digitata_M_contig1798_5_1) or (L_digitata_M_contig9577_3_1) or (L_digitata_M_contig28049_2_1) or (L_digitata_M_contig82531_2_1) or (L_digitata_M_contig12395_1_1) or (L_digitata_M_contig117673_1_1).
- spermidine + S-adenosyl 3-(methylsulfanyl)propylamine -> H+ + spermine + S-methyl-5'-thioadenosine in the cytosol. spermine synthase, encoded by (L_digitata_M_contig31039_1_1) or (L_digitata_M_contig12825_1_1) or (L_digitata_M_contig82531_3_1) or (L_digitata_M_contig12825_1_1 and L_digitata_M_contig82531_3_1 and L_digitata_M_contig122296_1_1).
Subsystem: spermine biosynthesis

- S-adenosyl-L-methionine + H+ -> CO2 + S-adenosyl 3-(methylsulfanyl)propylamine in the cytosol. S-Adenosyl-L-methionine carboxy-lyase, encoded by (L_digitata_M_contig12395_2_1) or (L_digitata_M_contig67924_2_1 and L_digitata_M_contig64323_2_1 and L_digitata_M_contig28049_2_1 and L_digitata_M_contig129683_1_1) or (L_digitata_M_contig12395_2_1 and L_digitata_M_contig9577_3_1) or (L_digitata_M_contig1798_5_1) or (L_digitata_M_contig9577_3_1) or (L_digitata_M_contig28049_2_1) or (L_digitata_M_contig82531_2_1) or (L_digitata_M_contig12395_1_1) or (L_digitata_M_contig117673_1_1).
- putrescine + S-adenosyl 3-(methylsulfanyl)propylamine <-> spermidine + S-methyl-5'-thioadenosine + H+ in the cytosol. S-Adenosylmethioninamine:putrescine 3-aminopropyltransferase, encoded by (L_digitata_M_contig2119_3_1) or (L_digitata_M_contig12825_1_1 and L_digitata_M_contig82531_3_1 and L_digitata_M_contig122296_1_1) or (L_digitata_M_contig12825_1_1) or (L_digitata_M_contig82531_3_1) or (L_digitata_M_contig31039_1_1) or (L_digitata_M_contig128580_1_1) or (L_digitata_M_contig126355_1_1) or (L_digitata_M_contig108191_2_1) or (L_digitata_M_contig121396_1_1) or (L_digitata_M_contig120016_1_1).
Subsystem: spermidine biosynthesis I

- D-sedoheptulose 1,7-bisphosphate <-> glycerone phosphate + D-erythrose 4-phosphate in the cytosol. Sedoheptulose 1,7-bisphosphate D-glyceraldehyde-3-phosphate-lyase, encoded by (L_digitata_M_contig2220_3_1) or (L_digitata_M_contig32976_1_1 and L_digitata_M_contig19946_1_1 and L_digitata_M_contig90347_1_1) or (L_digitata_M_contig2532_1_1) or (L_digitata_M_contig213_4_1) or (L_digitata_M_contig20458_1_1) or (L_digitata_M_contig2874_1_2) or (L_digitata_M_contig62117_2_1) or (L_digitata_M_contig46856_1_1 and L_digitata_M_contig111619_2_1 and L_digitata_M_contig35488_1_1 and L_digitata_M_contig72582_1_1 and L_digitata_M_contig121099_1_1 and L_digitata_M_contig22337_1_1) or (L_digitata_M_contig19946_1_1 and L_digitata_M_contig90347_1_1) or (L_digitata_M_contig3137_1_2) or (L_digitata_M_contig2220_3_1 and L_digitata_M_contig2220_6_1) or (L_digitata_M_contig2220_6_1) or (L_digitata_M_contig22333_1_1) or (L_digitata_M_contig46856_1_1 and L_digitata_M_contig111619_2_1 and L_digitata_M_contig35488_1_1 and L_digitata_M_contig72582_1_1 and L_digitata_M_contig121099_1_1) or (L_digitata_M_contig90347_1_1) or (L_digitata_M_contig80901_3_1 and L_digitata_M_contig123301_2_1) or (L_digitata_M_contig32976_1_1) or (L_digitata_M_contig24243_1_1 and L_digitata_M_contig75933_1_1) or (L_digitata_M_contig62117_2_1 and L_digitata_M_contig71144_1_1) or (L_digitata_M_contig22337_1_1) or (L_digitata_M_contig93499_1_1) or (L_digitata_M_contig103864_1_1).
Subsystem: sedoheptulose bisphosphate bypass

- L-serine + acetyl-CoA -> O-acetyl-L-serine + CoA in the cytosol. serine O-acetyltransferase, encoded by (L_digitata_M_contig28531_2_1) or (L_digitata_M_contig38014_2_1) or (L_digitata_M_contig20213_1_1 and L_digitata_M_contig61074_1_1) or (L_digitata_M_contig2260_1_1) or (L_digitata_M_contig127448_1_1).
Subsystem: D-cycloserine biosynthesis

- L-serine + acetyl-CoA -> O-acetyl-L-serine + CoA in the cytosol. serine O-acetyltransferase, encoded by (L_digitata_M_contig28531_2_1) or (L_digitata_M_contig38014_2_1) or (L_digitata_M_contig20213_1_1 and L_digitata_M_contig61074_1_1) or (L_digitata_M_contig2260_1_1) or (L_digitata_M_contig127448_1_1).
Subsystem: N-3-oxalyl-L-2,3-diaminopropanoate biosynthesis

- spermidine + S-adenosyl 3-(methylsulfanyl)propylamine -> H+ + spermine + S-methyl-5'-thioadenosine in the cytosol. spermine synthase, encoded by (L_digitata_M_contig31039_1_1) or (L_digitata_M_contig12825_1_1) or (L_digitata_M_contig82531_3_1) or (L_digitata_M_contig12825_1_1 and L_digitata_M_contig82531_3_1 and L_digitata_M_contig122296_1_1).
Subsystem: superpathway of polyamine biosynthesis II

- H+ + H2O + (S)-1-pyrroline-5-carboxylate <-> L-glutamate-5-semialdehyde in the cytosol. L-glutamate 5-semialdehyde dehydratase (spontaneous), no gene assigned.
Subsystem: indolmycin biosynthesis

- (S,S)-2,3-butanediol + NAD+ <-> (S)-acetoin + NADH + H+ in the cytosol. (S,S)-Butane-2,3-diol:NAD+ oxidoreductase, encoded by (L_digitata_M_contig92720_1_1) or (L_digitata_M_contig145588_1_1).
Subsystem: (S,S)-butanediol degradation

- (S,S)-2,3-butanediol + NAD+ <-> (S)-acetoin + NADH + H+ in the cytosol. (S,S)-Butane-2,3-diol:NAD+ oxidoreductase, encoded by (L_digitata_M_contig92720_1_1) or (L_digitata_M_contig145588_1_1).
Subsystem: (S,S)-butanediol biosynthesis

- a ubiquinone + succinate -> a ubiquinol + fumarate in the cytosol. succinate dehydrogenase (irreversible), encoded by (L_digitata_M_contig53596_2_1 and L_digitata_M_contig119090_1_1 and L_digitata_M_contig41460_1_1 and L_digitata_M_contig135518_1_1 and L_digitata_M_contig109700_1_1 and L_digitata_M_contig21900_1_1 and L_digitata_M_contig75094_1_1 and L_digitata_M_contig41460_4_1 and L_digitata_M_contig39474_1_1 and L_digitata_M_contig55097_1_1 and L_digitata_M_contig126334_1_1 and L_digitata_M_contig48607_1_2 and L_digitata_M_contig70260_1_1) or (L_digitata_M_contig71137_1_1) or (L_digitata_M_contig38492_1_1) or (L_digitata_M_contig19844_1_1) or (L_digitata_M_contig70260_1_1) or (L_digitata_M_contig48607_1_2 and L_digitata_M_contig41460_4_1 and L_digitata_M_contig119090_1_1) or (L_digitata_M_contig21900_1_1) or (L_digitata_M_contig48607_1_2 and L_digitata_M_contig41460_4_1 and L_digitata_M_contig41460_1_1 and L_digitata_M_contig119090_1_1) or (L_digitata_M_contig19844_1_1 and L_digitata_M_contig55097_2_1 and L_digitata_M_contig51649_2_1) or (L_digitata_M_contig143403_1_1 and L_digitata_M_contig95714_1_1 and L_digitata_M_contig150304_1_1 and L_digitata_M_contig38492_1_1) or (L_digitata_M_contig48607_1_2) or (L_digitata_M_contig119090_1_1 and L_digitata_M_contig41460_4_1) or (L_digitata_M_contig55097_2_1 and L_digitata_M_contig51649_2_1) or (L_digitata_M_contig41460_1_1) or (L_digitata_M_contig143403_1_1) or (L_digitata_M_contig126334_1_1 and L_digitata_M_contig135518_1_1 and L_digitata_M_contig39474_1_1 and L_digitata_M_contig75094_1_1) or (L_digitata_M_contig150304_1_1) or (L_digitata_M_contig18721_4_1) or (L_digitata_M_contig143403_1_1 and L_digitata_M_contig95714_1_1 and L_digitata_M_contig150304_1_1) or (L_digitata_M_contig55097_1_1) or (L_digitata_M_contig109984_1_1 and L_digitata_M_contig142406_1_1) or (L_digitata_M_contig126334_1_1) or (L_digitata_M_contig92667_1_1) or (L_digitata_M_contig133948_1_1) or (L_digitata_M_contig134261_1_1) or (L_digitata_M_contig124456_1_1) or (L_digitata_M_contig103508_1_1) or (L_digitata_M_contig153080_1_1).
Subsystem: succinate to cytochrome bo oxidase electron transfer

- succinate semialdehyde + NAD+ + H2O -> succinate + NADH + 2 H+ in the cytosol. Succinate-semialdehyde:NAD+ oxidoreductase, encoded by L_digitata_M_contig61574_1_1.
Subsystem: N-methylpyrrolidone degradation

- succinate semialdehyde + NAD+ + H2O -> succinate + NADH + 2 H+ in the cytosol. Succinate-semialdehyde:NAD+ oxidoreductase, encoded by L_digitata_M_contig61574_1_1.
Subsystem: 4-aminobutanoate degradation I

- succinate semialdehyde + NADP+ + H2O -> succinate + NADPH + 2 H+ in the cytosol. Succinate-semialdehyde:NADP+ oxidoreductase, encoded by (L_digitata_M_contig61574_1_1) or (L_digitata_M_contig4764_2_1) or (L_digitata_M_contig128200_1_1) or (L_digitata_M_contig99844_1_1) or (L_digitata_M_contig141284_1_1 and L_digitata_M_contig92155_1_1 and L_digitata_M_contig99844_1_1 and L_digitata_M_contig61574_1_1 and L_digitata_M_contig117512_1_1 and L_digitata_M_contig113303_1_1 and L_digitata_M_contig46734_1_1) or (L_digitata_M_contig99844_1_1 and L_digitata_M_contig61574_1_1) or (L_digitata_M_contig64112_1_1) or (L_digitata_M_contig154741_2_1) or (L_digitata_M_contig43815_3_1).
Subsystem: 4-aminobutanoate degradation II

- ATP + H+ + sulfate <-> adenosine 5'-phosphosulfate + diphosphate in the cytosol. ATP:sulfate adenylyltransferase, encoded by (L_digitata_M_contig57094_1_1 and L_digitata_M_contig8698_3_1) or (L_digitata_M_contig93854_2_1) or (L_digitata_M_contig12117_2_1) or (L_digitata_M_contig57094_1_1) or (L_digitata_M_contig9246_1_1) or (L_digitata_M_contig8698_2_1 and L_digitata_M_contig57094_1_1 and L_digitata_M_contig8698_3_1) or (L_digitata_M_contig112269_1_1) or (L_digitata_M_contig35957_1_1) or (L_digitata_M_contig57566_1_1) or (L_digitata_M_contig54080_1_1) or (L_digitata_M_contig8698_2_1) or (L_digitata_M_contig96783_1_1 and L_digitata_M_contig52144_1_1 and L_digitata_M_contig3268_5_1 and L_digitata_M_contig54080_1_1 and L_digitata_M_contig9246_1_1 and L_digitata_M_contig95571_2_1 and L_digitata_M_contig57566_1_1 and L_digitata_M_contig35957_1_1) or (L_digitata_M_contig93854_2_1 and L_digitata_M_contig10764_2_1 and L_digitata_M_contig127646_1_1) or (L_digitata_M_contig152183_1_1) or (L_digitata_M_contig52144_1_1) or (L_digitata_M_contig54080_1_1 and L_digitata_M_contig96783_1_1 and L_digitata_M_contig52144_1_1 and L_digitata_M_contig95571_2_1) or (L_digitata_M_contig3268_5_1) or (L_digitata_M_contig63330_1_1) or (L_digitata_M_contig67239_1_1) or (L_digitata_M_contig139570_2_1).
Subsystem: dissimilatory sulfate reduction I (to hydrogen sufide))

- ATP + H+ + sulfate <-> adenosine 5'-phosphosulfate + diphosphate in the cytosol. ATP:sulfate adenylyltransferase, encoded by (L_digitata_M_contig57094_1_1 and L_digitata_M_contig8698_3_1) or (L_digitata_M_contig93854_2_1) or (L_digitata_M_contig12117_2_1) or (L_digitata_M_contig57094_1_1) or (L_digitata_M_contig9246_1_1) or (L_digitata_M_contig8698_2_1 and L_digitata_M_contig57094_1_1 and L_digitata_M_contig8698_3_1) or (L_digitata_M_contig112269_1_1) or (L_digitata_M_contig35957_1_1) or (L_digitata_M_contig57566_1_1) or (L_digitata_M_contig54080_1_1) or (L_digitata_M_contig8698_2_1) or (L_digitata_M_contig96783_1_1 and L_digitata_M_contig52144_1_1 and L_digitata_M_contig3268_5_1 and L_digitata_M_contig54080_1_1 and L_digitata_M_contig9246_1_1 and L_digitata_M_contig95571_2_1 and L_digitata_M_contig57566_1_1 and L_digitata_M_contig35957_1_1) or (L_digitata_M_contig93854_2_1 and L_digitata_M_contig10764_2_1 and L_digitata_M_contig127646_1_1) or (L_digitata_M_contig152183_1_1) or (L_digitata_M_contig52144_1_1) or (L_digitata_M_contig54080_1_1 and L_digitata_M_contig96783_1_1 and L_digitata_M_contig52144_1_1 and L_digitata_M_contig95571_2_1) or (L_digitata_M_contig3268_5_1) or (L_digitata_M_contig63330_1_1) or (L_digitata_M_contig67239_1_1) or (L_digitata_M_contig139570_2_1).
Subsystem: sulfite oxidation III

- ATP + H+ + sulfate <-> adenosine 5'-phosphosulfate + diphosphate in the cytosol. ATP:sulfate adenylyltransferase, encoded by (L_digitata_M_contig57094_1_1 and L_digitata_M_contig8698_3_1) or (L_digitata_M_contig93854_2_1) or (L_digitata_M_contig12117_2_1) or (L_digitata_M_contig57094_1_1) or (L_digitata_M_contig9246_1_1) or (L_digitata_M_contig8698_2_1 and L_digitata_M_contig57094_1_1 and L_digitata_M_contig8698_3_1) or (L_digitata_M_contig112269_1_1) or (L_digitata_M_contig35957_1_1) or (L_digitata_M_contig57566_1_1) or (L_digitata_M_contig54080_1_1) or (L_digitata_M_contig8698_2_1) or (L_digitata_M_contig96783_1_1 and L_digitata_M_contig52144_1_1 and L_digitata_M_contig3268_5_1 and L_digitata_M_contig54080_1_1 and L_digitata_M_contig9246_1_1 and L_digitata_M_contig95571_2_1 and L_digitata_M_contig57566_1_1 and L_digitata_M_contig35957_1_1) or (L_digitata_M_contig93854_2_1 and L_digitata_M_contig10764_2_1 and L_digitata_M_contig127646_1_1) or (L_digitata_M_contig152183_1_1) or (L_digitata_M_contig52144_1_1) or (L_digitata_M_contig54080_1_1 and L_digitata_M_contig96783_1_1 and L_digitata_M_contig52144_1_1 and L_digitata_M_contig95571_2_1) or (L_digitata_M_contig3268_5_1) or (L_digitata_M_contig63330_1_1) or (L_digitata_M_contig67239_1_1) or (L_digitata_M_contig139570_2_1).
- sulfite + 6 a reduced ferredoxin [iron-sulfur] cluster + 8 H+ -> hydrogen sulfide + 6 an oxidized ferredoxin [iron-sulfur] cluster + 3 H2O in the cytosol. SULFITE-REDUCTASE-FERREDOXIN-RXN, encoded by (L_digitata_M_contig30995_1_1 and L_digitata_M_contig6663_3_1 and L_digitata_M_contig30713_2_1 and L_digitata_M_contig6663_1_1 and L_digitata_M_contig26958_1_1) or (L_digitata_M_contig6663_3_1 and L_digitata_M_contig6663_1_1 and L_digitata_M_contig30995_1_1) or (L_digitata_M_contig6663_3_1 and L_digitata_M_contig6663_1_1 and L_digitata_M_contig26958_1_1 and L_digitata_M_contig30995_1_1) or (L_digitata_M_contig30713_2_1) or (L_digitata_M_contig26958_1_1).
Subsystem: assimilatory sulfate reduction II

- adenosine 5'-phosphosulfate + phosphate -> sulfate + H+ + ADP in the cytosol. sulfate adenylyltransferase (ADP), encoded by (L_digitata_M_contig61165_1_1) or (L_digitata_M_contig4250_1_1 and L_digitata_M_contig13044_1_1).
Subsystem: sulfite oxidation II

- sulfite + dioxygen + H2O -> hydrogen peroxide + sulfate in the cytosol. Sulfite:oxygen oxidoreductase, encoded by (L_digitata_M_contig2582_1_1) or (L_digitata_M_contig10079_1_1) or (L_digitata_M_contig10079_1_1 and L_digitata_M_contig2399_1_1).
Subsystem: sulfite oxidation IV

- D-tagatofuranose 6-phosphate + ATP -> H+ + D-tagatofuranose 1,6-bisphosphate + ADP in the cytosol. ATP:D-tagatose-6-phosphate 1-phosphotransferase, encoded by (L_digitata_M_contig24929_1_1 and L_digitata_M_contig8124_2_1) or (L_digitata_M_contig99528_2_1).
- D-tagatofuranose 1,6-bisphosphate -> glycerone phosphate + D-glyceraldehyde 3-phosphate in the cytosol. D-Tagatose 1,6-bisphosphate triosephosphate lyase, encoded by L_digitata_M_contig2874_1_2.
Subsystem: lactose and galactose degradation I

- D-tagatofuranose 6-phosphate + ATP -> H+ + D-tagatofuranose 1,6-bisphosphate + ADP in the cytosol. ATP:D-tagatose-6-phosphate 1-phosphotransferase, encoded by (L_digitata_M_contig24929_1_1 and L_digitata_M_contig8124_2_1) or (L_digitata_M_contig99528_2_1).
- D-tagatofuranose 1,6-bisphosphate -> glycerone phosphate + D-glyceraldehyde 3-phosphate in the cytosol. D-Tagatose 1,6-bisphosphate triosephosphate lyase, encoded by L_digitata_M_contig2874_1_2.
Subsystem: galactitol degradation

- D-tagatofuranose 1,6-bisphosphate -> glycerone phosphate + D-glyceraldehyde 3-phosphate in the cytosol. D-Tagatose 1,6-bisphosphate triosephosphate lyase, encoded by L_digitata_M_contig2874_1_2.
Subsystem: D-tagatose degradation

- thiamine phosphate + ATP -> thiamine diphosphate + ADP in the cytosol. ATP:thiamin-phosphate phosphotransferase, encoded by (L_digitata_M_contig147435_1_1 and L_digitata_M_contig114057_1_1 and L_digitata_M_contig111033_1_1) or (L_digitata_M_contig103454_2_1).
Subsystem: thiamine salvage I

- thiamine + ATP -> H+ + thiamine diphosphate + AMP in the cytosol. ATP:thiamin pyrophosphotransferase, encoded by L_digitata_M_contig28792_1_1.
Subsystem: thiamine salvage III

- H2O + thiamine triphosphate -> H+ + phosphate + thiamine diphosphate in the cytosol. Thiamin-triphosphate phosphohydrolase, encoded by L_digitata_M_contig5490_1_1.
Subsystem: thiamine triphosphate metabolism

- a 2,3,4-saturated fatty acyl CoA + H2O -> H+ + a 2,3,4-saturated fatty acid + CoA in the cytosol. acyl-CoA hydrolase, encoded by (L_digitata_M_contig110710_1_1) or (L_digitata_M_contig41146_1_1) or (L_digitata_M_contig2408_2_1 and L_digitata_M_contig110710_1_1 and L_digitata_M_contig147622_1_1 and L_digitata_M_contig18116_1_2 and L_digitata_M_contig150521_1_1) or (L_digitata_M_contig51484_1_1 and L_digitata_M_contig26311_2_1) or (L_digitata_M_contig106168_1_1 and L_digitata_M_contig154934_1_1 and L_digitata_M_contig54788_3_1) or (L_digitata_M_contig7201_2_1) or (L_digitata_M_contig10237_2_1) or (L_digitata_M_contig2408_2_1) or (L_digitata_M_contig150521_1_1) or (L_digitata_M_contig147622_1_1) or (L_digitata_M_contig136247_1_1) or (L_digitata_M_contig2408_1_1).
Subsystem: acyl-CoA hydrolysis

- NADPH + H+ + an oxidized thioredoxin -> a reduced thioredoxin + NADP+ in the cytosol. NADP-thioredoxin reductase, encoded by (L_digitata_M_contig11757_1_1) or (L_digitata_M_contig35429_3_1) or (L_digitata_M_contig66320_1_1) or (L_digitata_M_contig1056_2_4) or (L_digitata_M_contig10914_1_1) or (L_digitata_M_contig125968_2_1 and L_digitata_M_contig54935_2_1) or (L_digitata_M_contig7583_2_1) or (L_digitata_M_contig54935_2_1) or (L_digitata_M_contig1927_1_1 and L_digitata_M_contig265_2_1 and L_digitata_M_contig27082_1_1) or (L_digitata_M_contig129713_1_1) or (L_digitata_M_contig6753_1_1) or (L_digitata_M_contig125968_2_1) or (L_digitata_M_contig4271_1_1) or (L_digitata_M_contig41203_1_1) or (L_digitata_M_contig60054_1_1) or (L_digitata_M_contig90496_1_1 and L_digitata_M_contig60054_1_1 and L_digitata_M_contig32016_1_1) or (L_digitata_M_contig1056_2_4 and L_digitata_M_contig48289_1_1) or (L_digitata_M_contig35429_3_1 and L_digitata_M_contig72389_1_1) or (L_digitata_M_contig44338_1_1) or (L_digitata_M_contig12476_1_1) or (L_digitata_M_contig10130_1_1) or (L_digitata_M_contig125772_1_1) or (L_digitata_M_contig21176_1_1) or (L_digitata_M_contig60054_1_1 and L_digitata_M_contig32016_1_1) or (L_digitata_M_contig4271_1_1 and L_digitata_M_contig139895_2_1) or (L_digitata_M_contig10857_1_1) or (L_digitata_M_contig32495_1_1) or (L_digitata_M_contig6113_1_1) or (L_digitata_M_contig48289_1_1) or (L_digitata_M_contig74142_1_1 and L_digitata_M_contig35429_3_1 and L_digitata_M_contig72389_1_1 and L_digitata_M_contig129713_1_1) or (L_digitata_M_contig1927_1_1 and L_digitata_M_contig27082_1_1) or (L_digitata_M_contig85391_1_1 and L_digitata_M_contig58916_1_1) or (L_digitata_M_contig44943_1_1) or (L_digitata_M_contig11757_1_1 and L_digitata_M_contig31857_2_1) or (L_digitata_M_contig4271_1_1 and L_digitata_M_contig110787_1_1 and L_digitata_M_contig139895_2_1) or (L_digitata_M_contig74142_1_1) or (L_digitata_M_contig90496_1_1) or (L_digitata_M_contig126713_2_1) or (L_digitata_M_contig98543_1_1) or (L_digitata_M_contig149657_1_1).
Subsystem: thioredoxin pathway

- thiosulfate + hydrogen cyanide -> 2 H+ + sulfite + thiocyanate in the cytosol. thiosulfate sulfurtransferase, encoded by (L_digitata_M_contig99002_1_1 and L_digitata_M_contig149425_2_1) or (L_digitata_M_contig3086_1_1) or (L_digitata_M_contig16846_1_1) or (L_digitata_M_contig16617_1_1 and L_digitata_M_contig16617_2_1) or (L_digitata_M_contig16846_1_1 and L_digitata_M_contig41733_3_1) or (L_digitata_M_contig23644_1_1) or (L_digitata_M_contig6440_2_1) or (L_digitata_M_contig40266_1_1) or (L_digitata_M_contig2610_4_1 and L_digitata_M_contig33671_2_1) or (L_digitata_M_contig3086_1_1 and L_digitata_M_contig126835_1_1) or (L_digitata_M_contig16617_1_1) or (L_digitata_M_contig82480_1_1) or (L_digitata_M_contig6440_1_1 and L_digitata_M_contig6440_2_1) or (L_digitata_M_contig16617_2_1) or (L_digitata_M_contig41733_3_1) or (L_digitata_M_contig112435_3_1) or (L_digitata_M_contig82480_1_1 and L_digitata_M_contig106403_1_1 and L_digitata_M_contig145171_1_1 and L_digitata_M_contig121395_1_1 and L_digitata_M_contig112435_3_1 and L_digitata_M_contig122805_1_1) or (L_digitata_M_contig57227_2_1 and L_digitata_M_contig16617_2_1 and L_digitata_M_contig6440_1_1 and L_digitata_M_contig6440_2_1 and L_digitata_M_contig16617_1_1 and L_digitata_M_contig23644_1_1) or (L_digitata_M_contig116683_1_1).
Subsystem: thiosulfate disproportionation IV (rhodanese)